# Taurine and hypotaurine metabolism - Paracoccus saliphilus
KEGG pathway psap00430
Organism: Paracoccus saliphilus (Prokaryotes > Bacteria > Alphaproteobacteria > Paracoccus)
The steps and any description are KEGG's general ones. This genome's genes are matched to them by orthology.
Class: Metabolism > Metabolism of other amino acids

## Reactions
  Acetyl-CoA <=> Acetyl phosphate. Acetyl-CoA + Orthophosphate <=> CoA + Acetyl phosphate (R00230, EC 2.3.1.8). Catalysed by phosphate acetyltransferase: JHX88_01720.
  Sulfoacetaldehyde => Acetyl phosphate + Sulfite. Sulfoacetaldehyde + Orthophosphate <=> Acetyl phosphate + Sulfite (R05651, EC 2.3.3.15). Catalysed by sulfoacetaldehyde acetyltransferase: xsc (JHX88_01710).
  Taurine => Sulfoacetaldehyde. Taurine + H2O + 2 Ferricytochrome c <=> Sulfoacetaldehyde + Ammonia + 2 Ferrocytochrome c + 2 H+ (R01685, EC 1.4.2.-). Catalysed by taurine dehydrogenase small subunit: JHX88_01700; taurine dehydrogenase large subunit: JHX88_01705.
  Taurine => 5-L-Glutamyl-taurine. (5-L-Glutamyl)-peptide + Taurine <=> Peptide + 5-L-Glutamyl-taurine (R01687, EC 2.3.2.2). Catalysed by gamma-glutamyltranspeptidase / glutathione hydrolase: JHX88_00235, JHX88_00625, ggt (JHX88_08400), JHX88_09745, ggt (JHX88_19790).
  L-Alanine <=> Pyruvate. L-Alanine + NAD+ + H2O <=> Pyruvate + Ammonia + NADH + H+ (R00396, EC 1.4.1.1). Catalysed by alanine dehydrogenase: ald (JHX88_03975).
